A KEGG organism pathway
Organism: Phaeobacter porticola (Prokaryotes > Bacteria > Alphaproteobacteria > Phaeobacter)
Projected from a reference pathway through KEGG orthologs, so not all of it need apply to this organism.

## Reaction sequence 1
1) L-Aspartate => 4-Phospho-L-aspartate. ATP + L-Aspartate <=> ADP + 4-Phospho-L-aspartate (R00480, EC 2.7.2.4). Catalysed by aspartate kinase: lysC (PhaeoP97_02220).
2) 4-Phospho-L-aspartate => L-Aspartate 4-semialdehyde. L-Aspartate 4-semialdehyde + Orthophosphate + NADP+ <=> 4-Phospho-L-aspartate + NADPH + H+ (R02291, EC 1.2.1.11). Catalysed by aspartate-semialdehyde dehydrogenase: asd (PhaeoP97_00135).
3) L-Aspartate 4-semialdehyde => (2S,4S)-4-Hydroxy-2,3,4,5-tetrahydrodipicolinate. L-Aspartate 4-semialdehyde + Pyruvate <=> (2S,4S)-4-Hydroxy-2,3,4,5-tetrahydrodipicolinate + H2O (R10147, EC 4.3.3.7). Catalysed by 4-hydroxy-tetrahydrodipicolinate synthase: dapA (PhaeoP97_00612), PhaeoP97_03806.
4) (2S,4S)-4-Hydroxy-2,3,4,5-tetrahydrodipicolinate => 2,3,4,5-Tetrahydrodipicolinate. 2,3,4,5-Tetrahydrodipicolinate + NAD+ + H2O <=> (2S,4S)-4-Hydroxy-2,3,4,5-tetrahydrodipicolinate + NADH + H+ (R04198, EC 1.17.1.8). Catalysed by 4-hydroxy-tetrahydrodipicolinate reductase: dapB (PhaeoP97_03198). Alternatively: 2,3,4,5-Tetrahydrodipicolinate + NADP+ + H2O <=> (2S,4S)-4-Hydroxy-2,3,4,5-tetrahydrodipicolinate + NADPH + H+ (R04199, EC 1.17.1.8). Catalysed by 4-hydroxy-tetrahydrodipicolinate reductase: dapB.
5) 2,3,4,5-Tetrahydrodipicolinate => N-Succinyl-2-L-amino-6-oxoheptanedioate. Succinyl-CoA + 2,3,4,5-Tetrahydrodipicolinate + H2O <=> CoA + N-Succinyl-2-L-amino-6-oxoheptanedioate (R04365, EC 2.3.1.117). Catalysed by 2,3,4,5-tetrahydropyridine-2,6-dicarboxylate N-succinyltransferase: dapD (PhaeoP97_03537).
6) N-Succinyl-2-L-amino-6-oxoheptanedioate <=> N-Succinyl-LL-2,6-diaminoheptanedioate. N-Succinyl-LL-2,6-diaminoheptanedioate + 2-Oxoglutarate <=> N-Succinyl-2-L-amino-6-oxoheptanedioate + L-Glutamate (R04475, EC 2.6.1.17). Catalysed by acetylornithine/N-succinyldiaminopimelate aminotransferase: argD (PhaeoP97_02294).
7) N-Succinyl-LL-2,6-diaminoheptanedioate => LL-2,6-Diaminoheptanedioate. N-Succinyl-LL-2,6-diaminoheptanedioate + H2O <=> Succinate + LL-2,6-Diaminoheptanedioate (R02734, EC 3.5.1.18). Catalysed by succinyl-diaminopimelate desuccinylase: dapE (PhaeoP97_03548).
8) LL-2,6-Diaminoheptanedioate <=> meso-2,6-Diaminoheptanedioate (R02735, EC 5.1.1.7). Catalysed by diaminopimelate epimerase: dapF (PhaeoP97_03294).
9) meso-2,6-Diaminoheptanedioate => L-Lysine. meso-2,6-Diaminoheptanedioate <=> L-Lysine + CO2 (R00451, EC 4.1.1.20). Catalysed by diaminopimelate decarboxylase: PhaeoP97_01368, lysA (PhaeoP97_03009).

## Further reactions
  N6-(L-1,3-Dicarboxypropyl)-L-lysine <=> L-Lysine. N6-(L-1,3-Dicarboxypropyl)-L-lysine + NAD+ + H2O <=> L-Lysine + 2-Oxoglutarate + NADH + H+ (R00715, EC 1.5.1.7). Catalysed by saccharopine dehydrogenase (NAD+, L-lysine forming): PhaeoP97_03177.
  meso-2,6-Diaminoheptanedioate => UDP-N-acetylmuramoyl-L-alanyl-gamma-D-glutamyl-meso-2,6-diaminopimelate. ATP + UDP-N-acetylmuramoyl-L-alanyl-D-glutamate + meso-2,6-Diaminoheptanedioate <=> ADP + Orthophosphate + UDP-N-acetylmuramoyl-L-alanyl-gamma-D-glutamyl-meso-2,6-diaminopimelate (R02788, EC 6.3.2.13). Catalysed by UDP-N-acetylmuramoyl-L-alanyl-D-glutamate--2,6-diaminopimelate ligase: murE (PhaeoP97_00919).
  UDP-N-acetylmuramoyl-L-alanyl-gamma-D-glutamyl-meso-2,6-diaminopimelate => UDP-N-acetylmuramoyl-L-alanyl-D-glutamyl-6-carboxy-L-lysyl-D-alanyl-D-alanine. ATP + UDP-N-acetylmuramoyl-L-alanyl-gamma-D-glutamyl-meso-2,6-diaminopimelate + D-Alanyl-D-alanine <=> ADP + Orthophosphate + UDP-N-acetylmuramoyl-L-alanyl-D-glutamyl-6-carboxy-L-lysyl-D-alanyl-D-alanine (R04617, EC 6.3.2.10). Catalysed by UDP-N-acetylmuramoyl-tripeptide--D-alanyl-D-alanine ligase: murF (PhaeoP97_00920).
  L-Homoserine <=> L-Aspartate 4-semialdehyde. L-Homoserine + NAD+ <=> L-Aspartate 4-semialdehyde + NADH + H+ (R01773, EC 1.1.1.3). Catalysed by homoserine dehydrogenase: hom (PhaeoP97_00829).
  L-Homoserine <=> L-Aspartate 4-semialdehyde. L-Homoserine + NADP+ <=> L-Aspartate 4-semialdehyde + NADPH + H+ (R01775, EC 1.1.1.3). Catalysed by homoserine dehydrogenase: hom.

The pathway described above: Lysine biosynthesis - Phaeobacter porticola
KEGG pathway php00300
Class: Metabolism > Amino acid metabolism

## Modules complete in this genome
  Lysine biosynthesis, succinyl-DAP pathway, aspartate => lysine (M00016)
